# RNA biosynthesis > transcriptional regulation > Homeobox  transcription factor superfamily

Organism: Gossypium hirsutum
Source: MapMan bin assignment (PLAZA 5.0)

RNA biosynthesis > transcriptional regulation > Homeobox  transcription factor superfamily > transcription factor (HD-ZIP I/II) (113):
Gohir.D12G163966, Gohir.A05G305000, Gohir.D03G016400, Gohir.1Z049559, Gohir.D10G170350, Gohir.D03G040600, Gohir.D12G217600, Gohir.A07G065100, Gohir.D07G140200, Gohir.A11G099600, Gohir.D12G077900, Gohir.A03G000037, Gohir.A02G148600, Gohir.A12G083900, Gohir.A11G044100, Gohir.D05G310400, Gohir.D02G114400, Gohir.D10G101600, Gohir.A03G146100, Gohir.A04G057100, Gohir.A12G175190, Gohir.D10G087600, Gohir.A11G211000, Gohir.A10G086900, Gohir.D08G186400,
Gohir.D13G072800, Gohir.D11G026700, Gohir.D03G091100, Gohir.A12G096400, Gohir.D03G031800, Gohir.D08G114300, Gohir.D01G170525, Gohir.D04G050000, Gohir.D11G052700, Gohir.A08G167600, Gohir.D07G222000, Gohir.D12G118100, Gohir.A11G186400, Gohir.D05G304200, Gohir.D11G104100, Gohir.D02G169400, Gohir.A11G027500, Gohir.A02G163800, Gohir.D01G131200, Gohir.D05G216400, Gohir.D12G099200, Gohir.A02G079700, Gohir.D12G241600, Gohir.A08G102900, Gohir.D13G148301,
Gohir.A05G345250, Gohir.A11G076500, Gohir.D11G218700, Gohir.D01G047600, Gohir.D06G034300, Gohir.D11G016000, Gohir.D01G145000, Gohir.A09G128700, Gohir.D03G175800, Gohir.A10G101400, Gohir.A05G309500, Gohir.D09G124700, Gohir.A01G061100, Gohir.A08G102700, Gohir.A11G204300, Gohir.A11G076600, Gohir.D12G082000, Gohir.D11G047600, Gohir.A11G113966, Gohir.A12G240300, Gohir.D05G226300, Gohir.A03G064800, Gohir.A12G114800, Gohir.D03G175700, Gohir.A04G067100,
Gohir.A12G081000, Gohir.A12G215000, Gohir.D11G080800, Gohir.D11G212100, Gohir.A05G364800, Gohir.A01G136700, Gohir.D01G125300, Gohir.A02G129800, Gohir.A09G019350, Gohir.D08G094350, Gohir.D01G178966, Gohir.A11G049100, Gohir.D12G232050, Gohir.A01G190750, Gohir.A13G072700, Gohir.D04G089800, Gohir.A06G033400, Gohir.D01G199600, Gohir.A01G210800, Gohir.A11G076300, Gohir.D08G114600, Gohir.A07G135300, Gohir.A05G213000, Gohir.A07G215100, Gohir.D07G069800,
Gohir.A11G016200, Gohir.A03G099000, Gohir.D09G018800, Gohir.A05G223600, Gohir.D02G087600, Gohir.D01G112400, Gohir.D12G178100, Gohir.A01G210880, Gohir.A01G124900, Gohir.D11G081000, Gohir.1Z076300, Gohir.D11G192900, Gohir.A03G000036

RNA biosynthesis > transcriptional regulation > Homeobox  transcription factor superfamily > transcription factor (PINTOX) (2):
- Gohir.A08G236600
- Gohir.D08G257200

RNA biosynthesis > transcriptional regulation > Homeobox  transcription factor superfamily > transcription factor (NDX) (2):
Gohir.A04G004900, Gohir.D05G385000

RNA biosynthesis > transcriptional regulation > Homeobox  transcription factor superfamily > transcription factor (zf-HD) (49):
- Gohir.A01G115300
- Gohir.A01G142900
- Gohir.A02G130800
- Gohir.A02G166200
- Gohir.A03G100900
- Gohir.A05G193200
- Gohir.A05G221600
- Gohir.A05G365900
- Gohir.A05G366000
- Gohir.A05G374700
- Gohir.A06G032652
- Gohir.A07G205500
- Gohir.A09G016400
- Gohir.A09G016500
- Gohir.A09G173400
- Gohir.A10G158000
- Gohir.A11G031061
- Gohir.A11G043500
- Gohir.A11G183700
- Gohir.A11G205800
- Gohir.A11G245500
- Gohir.A12G043250
- Gohir.A12G043300
- Gohir.A12G084100
- Gohir.A13G074600
- Gohir.D01G103600
- Gohir.D02G125700
- Gohir.D03G013800
- Gohir.D03G042000
- Gohir.D04G041000
- Gohir.D04G049000
- Gohir.D04G049100
- Gohir.D05G196400
- Gohir.D05G224400
- Gohir.D06G032900
- Gohir.D07G211600
- Gohir.D09G015000
- Gohir.D09G015100
- Gohir.D09G169100
- Gohir.D10G083600
- Gohir.D11G034400
- Gohir.D11G047000
- Gohir.D11G190200
- Gohir.D11G217800
- Gohir.D11G255800
- Gohir.D12G042700
- Gohir.D12G042800
- Gohir.D12G081400
- Gohir.D13G074800

RNA biosynthesis > transcriptional regulation > Homeobox  transcription factor superfamily > transcription factor (HD-ZIP III) (18):
Gohir.D05G133100, Gohir.A06G092400, Gohir.A10G003800, Gohir.D06G092000, Gohir.D05G047800, Gohir.D10G003800, Gohir.A03G033200, Gohir.A05G103500, Gohir.D13G236200, Gohir.D03G135100, Gohir.A13G230700, Gohir.D07G025700, Gohir.A05G046100, Gohir.D08G215800, Gohir.A07G022300, Gohir.A05G128600, Gohir.D05G103300, Gohir.A08G198400

RNA biosynthesis > transcriptional regulation > Homeobox  transcription factor superfamily > transcription factor (HD-ZIP IV) (37):
Gohir.A03G000036, Gohir.D10G014600, Gohir.1Z049343, Gohir.A08G094800, Gohir.D12G272900, Gohir.D11G090000, Gohir.D13G095200, Gohir.1Z049321, Gohir.A01G076401, Gohir.D07G210600, Gohir.A03G000037, Gohir.A05G132500, Gohir.A06G146300, Gohir.A03G109200, Gohir.A07G204600, Gohir.A07G143800, Gohir.D08G112600, Gohir.1Z049618, Gohir.A11G085800, Gohir.D03G175700, Gohir.A10G014600, Gohir.D06G152400, Gohir.D09G041050, Gohir.A09G040400, Gohir.A13G093800,
Gohir.D05G131400, Gohir.D03G175800, Gohir.D12G050901, Gohir.A12G272100, Gohir.D02G134200, Gohir.A12G156700, Gohir.D07G149600, Gohir.D12G159500, Gohir.A12G104200, Gohir.D01G063932, Gohir.D09G041200, Gohir.D12G108200

RNA biosynthesis > transcriptional regulation > Homeobox  transcription factor superfamily > transcription factor (KNOX) (42):
Gohir.A02G079600 Gohir.A03G013500 Gohir.A03G137400 Gohir.A05G011300 Gohir.A05G057000 Gohir.A05G173100 Gohir.A05G213100 Gohir.A05G313500 Gohir.A06G027200 Gohir.A06G049900 Gohir.A06G099900 Gohir.A06G151100 Gohir.A07G030300 Gohir.A08G177500 Gohir.A08G205600 Gohir.A10G011000 Gohir.A11G273500 Gohir.A12G224000 Gohir.A12G275600 Gohir.A13G112100 Gohir.A13G180600 Gohir.D02G087500 Gohir.D02G160400 Gohir.D03G156100 Gohir.D05G012000
Gohir.D05G059100 Gohir.D05G176100 Gohir.D05G216500 Gohir.D05G315000 Gohir.D06G024500 Gohir.D06G049200 Gohir.D06G102100 Gohir.D06G157300 Gohir.D07G034100 Gohir.D08G195900 Gohir.D08G222600 Gohir.D10G010600 Gohir.D11G283600 Gohir.D12G226700 Gohir.D12G276300 Gohir.D13G115100 Gohir.D13G188500

RNA biosynthesis > transcriptional regulation > Homeobox  transcription factor superfamily > transcription factor (BEL) (48):
Gohir.A01G201200, Gohir.A01G221200, Gohir.A02G162533, Gohir.A03G020200, Gohir.A03G031800, Gohir.A03G197100, Gohir.A04G057800, Gohir.A04G085500, Gohir.A05G078000, Gohir.A05G105500, Gohir.A05G190100, Gohir.A06G007400, Gohir.A06G007500, Gohir.A07G022116, Gohir.A07G113300, Gohir.A08G115500, Gohir.A09G099300, Gohir.A09G133900, Gohir.A10G224500, Gohir.A11G187300, Gohir.A12G042100, Gohir.A12G066900, Gohir.A12G234500, Gohir.A13G031900, Gohir.D01G191100,
Gohir.D01G210100, Gohir.D02G218500, Gohir.D03G017900, Gohir.D03G136500, Gohir.D03G148500, Gohir.D04G091400, Gohir.D04G125300, Gohir.D05G080900, Gohir.D05G105200, Gohir.D05G193500, Gohir.D06G002800, Gohir.D06G003100, Gohir.D07G022500, Gohir.D07G116800, Gohir.D08G136100, Gohir.D09G098700, Gohir.D09G130300, Gohir.D10G237600, Gohir.D11G193800, Gohir.D12G030200, Gohir.D12G067400, Gohir.D12G232600, Gohir.D13G030400

RNA biosynthesis > transcriptional regulation > Homeobox  transcription factor superfamily > transcription factor (WOX) (40):
Gohir.A01G122500 Gohir.A01G151300 Gohir.A02G082500 Gohir.A02G177900 Gohir.A03G036300 Gohir.A05G099700 Gohir.A05G157800 Gohir.A05G204400 Gohir.A07G096600 Gohir.A07G171300 Gohir.A08G028800 Gohir.A10G029000 Gohir.A10G098300 Gohir.A10G233000 Gohir.A11G300200 Gohir.A11G322900 Gohir.A12G059800 Gohir.A12G269100 Gohir.A13G160800 Gohir.A13G227800 Gohir.D01G110000 Gohir.D01G144500 Gohir.D02G090600 Gohir.D03G001900 Gohir.D03G132000
Gohir.D05G099600 Gohir.D05G160500 Gohir.D05G207600 Gohir.D07G101000 Gohir.D07G178100 Gohir.D08G039500 Gohir.D10G029500 Gohir.D10G089500 Gohir.D10G245300 Gohir.D11G315100 Gohir.D11G342000 Gohir.D12G060100 Gohir.D12G269500 Gohir.D13G166100 Gohir.D13G233400

RNA biosynthesis > transcriptional regulation > Homeobox  transcription factor superfamily > transcription factor (HOX) (6):
Gohir.A13G219300, Gohir.A07G120700, Gohir.D13G223000, Gohir.D07G125000, Gohir.D08G020100, Gohir.A08G010000

RNA biosynthesis > transcriptional regulation > Homeobox  transcription factor superfamily > transcription factor (PHD) (8):
Gohir.D02G206824, Gohir.A03G185400, Gohir.D12G021200, Gohir.A12G020900, Gohir.A04G119300, Gohir.A05G002300, Gohir.D04G160900, Gohir.D05G002900

RNA biosynthesis > transcriptional regulation > Homeobox  transcription factor superfamily > transcription factor (LD) (2):
Gohir.D08G083700, Gohir.A08G074400

Identifier: 15.5.3
Parent bin: RNA biosynthesis > transcriptional regulation
Child terms with annotated genes: RNA biosynthesis > transcriptional regulation > Homeobox  transcription factor superfamily > transcription factor (HD-ZIP I/II) (113); RNA biosynthesis > transcriptional regulation > Homeobox  transcription factor superfamily > transcription factor (PINTOX) (2); RNA biosynthesis > transcriptional regulation > Homeobox  transcription factor superfamily > transcription factor (NDX) (2); RNA biosynthesis > transcriptional regulation > Homeobox  transcription factor superfamily > transcription factor (zf-HD) (49); RNA biosynthesis > transcriptional regulation > Homeobox  transcription factor superfamily > transcription factor (HD-ZIP III) (18); RNA biosynthesis > transcriptional regulation > Homeobox  transcription factor superfamily > transcription factor (HD-ZIP IV) (37); RNA biosynthesis > transcriptional regulation > Homeobox  transcription factor superfamily > transcription factor (KNOX) (42); RNA biosynthesis > transcriptional regulation > Homeobox  transcription factor superfamily > transcription factor (BEL) (48); RNA biosynthesis > transcriptional regulation > Homeobox  transcription factor superfamily > transcription factor (WOX) (40); RNA biosynthesis > transcriptional regulation > Homeobox  transcription factor superfamily > transcription factor (HOX) (6); RNA biosynthesis > transcriptional regulation > Homeobox  transcription factor superfamily > transcription factor (PHD) (8); RNA biosynthesis > transcriptional regulation > Homeobox  transcription factor superfamily > transcription factor (LD) (2)
